A KEGG organism pathway
Organism: Blastococcus brunescens (Prokaryotes > Bacteria > Actinomycetota > Blastococcus)
The steps and any description are KEGG's general ones. This genome's genes are matched to them by orthology.

## Reaction sequence 1
Step 1: D-Glucose 1-phosphate => dTDP-glucose. dTTP + D-Glucose 1-phosphate <=> Diphosphate + dTDP-glucose (R02328, EC 2.7.7.24). Catalysed by glucose-1-phosphate thymidylyltransferase: rfbA (U6N30_23980).
Step 2: dTDP-glucose => dTDP-4-oxo-6-deoxy-D-glucose. dTDP-glucose <=> dTDP-4-oxo-6-deoxy-D-glucose + H2O (R06513, EC 4.2.1.46). Catalysed by dTDP-glucose 4,6-dehydratase: rfbB (U6N30_00145), U6N30_00575.
Step 3: dTDP-4-oxo-6-deoxy-D-glucose <=> dTDP-4-dehydro-beta-L-rhamnose (R06514, EC 5.1.3.13). Catalysed by dTDP-4-dehydrorhamnose 3,5-epimerase/reductase: U6N30_00150.
Step 4: dTDP-4-dehydro-beta-L-rhamnose => dTDP-L-rhamnose. dTDP-L-rhamnose + NADP+ <=> dTDP-4-dehydro-beta-L-rhamnose + NADPH + H+ (R02777, EC 1.1.1.133). Catalysed by dTDP-4-dehydrorhamnose 3,5-epimerase/reductase: U6N30_00150.

## Reaction sequence 2
Step 1: GDP-mannose => GDP-4-dehydro-6-deoxy-D-mannose. GDP-mannose <=> GDP-4-dehydro-6-deoxy-D-mannose + H2O (R00888, EC 4.2.1.47). Catalysed by GDPmannose 4,6-dehydratase: U6N30_00010, U6N30_00075.
Step 2: GDP-4-dehydro-6-deoxy-D-mannose => GDP-L-fucose. GDP-L-fucose + NADP+ <=> GDP-4-dehydro-6-deoxy-D-mannose + NADPH + H+ (R05692, EC 1.1.1.271). Catalysed by GDP-L-fucose synthase: U6N30_00015, U6N30_00080.

## Further reactions
* UDP-glucose => UDP-glucuronate. UDP-glucose + H2O + 2 NAD+ <=> UDP-glucuronate + 2 NADH + 2 H+ (R00286, EC 1.1.1.22). Catalysed by UDPglucose 6-dehydrogenase: U6N30_00060.
* Sedoheptulose 7-phosphate <=> D-glycero-beta-D-manno-Heptose 7-phosphate (R05645, EC 5.3.1.28). Catalysed by D-sedoheptulose 7-phosphate isomerase: U6N30_00540.
* Sedoheptulose 7-phosphate <=> D-glycero-alpha-D-manno-Heptose 7-phosphate (R09769, EC 5.3.1.28). Catalysed by D-sedoheptulose 7-phosphate isomerase: U6N30_00540.
* D-Mannose 1-phosphate <=> GDP-mannose. GTP + D-Mannose 1-phosphate <=> Diphosphate + GDP-mannose (R00885, EC 2.7.7.13). Catalysed by mannose-1-phosphate guanylyltransferase: U6N30_23965.
* N-Acetyl-alpha-D-glucosamine 1-phosphate => UDP-N-acetyl-alpha-D-glucosamine. UTP + N-Acetyl-alpha-D-glucosamine 1-phosphate <=> Diphosphate + UDP-N-acetyl-alpha-D-glucosamine (R00416, EC 2.7.7.23). Catalysed by bifunctional UDP-N-acetylglucosamine pyrophosphorylase / glucosamine-1-phosphate N-acetyltransferase: U6N30_02670.

This pathway is O-Antigen nucleotide sugar biosynthesis - Blastococcus brunescens.
KEGG pathway bbrg00541
Class: Metabolism > Glycan biosynthesis and metabolism

## Modules complete in this genome
* dTDP-L-Rha biosynthesis, Glc-1P => dTDP-L-Rha (M00793)
* GDP-L-Fuc biosynthesis, GDP-Man => GDP-L-Fuc (M01016)
